# Vitamin B6 metabolism - Pseudoalteromonas rubra
KEGG pathway prr00750
Organism: Pseudoalteromonas rubra (Prokaryotes > Bacteria > other Gammaproteobacteria > Pseudoalteromonas)
Derived from the reference map by orthology, which does not show that the pathway is active here.
Class: Metabolism > Metabolism of cofactors and vitamins

Pyridoxal phosphate biosynthesis, erythrose-4P => pyridoxal-P (module M00124, complete in this genome)
1. D-Erythrose 4-phosphate <=> 4-Phospho-D-erythronate. D-Erythrose 4-phosphate + NAD+ + H2O <=> 4-Phospho-D-erythronate + NADH + H+ (R01825, EC 1.2.1.72). Catalysed by D-erythrose 4-phosphate dehydrogenase: gapA (AT705_09410).
2. 4-Phospho-D-erythronate <=> 2-Oxo-3-hydroxy-4-phosphobutanoate. 4-Phospho-D-erythronate + NAD+ <=> 2-Oxo-3-hydroxy-4-phosphobutanoate + NADH + H+ (R04210, EC 1.1.1.290). Catalysed by erythronate-4-phosphate dehydrogenase: AT705_07140.
3. 2-Oxo-3-hydroxy-4-phosphobutanoate <=> O-Phospho-4-hydroxy-L-threonine. O-Phospho-4-hydroxy-L-threonine + 2-Oxoglutarate <=> 2-Oxo-3-hydroxy-4-phosphobutanoate + L-Glutamate (R05085, EC 2.6.1.52). Catalysed by phosphoserine aminotransferase: AT705_03340.
4. O-Phospho-4-hydroxy-L-threonine => 2-Amino-3-oxo-4-phosphonooxybutyrate. O-Phospho-4-hydroxy-L-threonine + NAD+ <=> 2-Amino-3-oxo-4-phosphonooxybutyrate + NADH + H+ (R05681, EC 1.1.1.262). Catalysed by 4-hydroxythreonine-4-phosphate dehydrogenase: AT705_06765.
5. 2-Amino-3-oxo-4-phosphonooxybutyrate => 3-Amino-2-oxopropyl phosphate. 2-Amino-3-oxo-4-phosphonooxybutyrate <=> 3-Amino-2-oxopropyl phosphate + CO2 (R07406, EC 1.1.1.262). Catalysed by 4-hydroxythreonine-4-phosphate dehydrogenase: AT705_06765.
6. 3-Amino-2-oxopropyl phosphate => Pyridoxine phosphate. 3-Amino-2-oxopropyl phosphate + 1-Deoxy-D-xylulose 5-phosphate <=> Pyridoxine phosphate + Orthophosphate + 2 H2O (R05838, EC 2.6.99.2). Catalysed by pyridoxine 5-phosphate synthase: AT705_05945.
7. Pyridoxine phosphate => Pyridoxal phosphate. Pyridoxine phosphate + Oxygen <=> Hydrogen peroxide + Pyridoxal phosphate (R00278, EC 1.4.3.5). Catalysed by pyridoxamine 5'-phosphate oxidase: AT705_08575, AT705_22840.

Further reactions
- O-Phospho-4-hydroxy-L-threonine => 4-Hydroxy-L-threonine. O-Phospho-4-hydroxy-L-threonine + H2O <=> 4-Hydroxy-L-threonine + Orthophosphate (R05086, EC 4.2.3.1). Catalysed by threonine synthase: AT705_07410.
- Pyridoxine <=> Pyridoxal. Pyridoxine + Oxygen <=> Pyridoxal + Hydrogen peroxide (R01711, EC 1.4.3.5). Catalysed by pyridoxamine 5'-phosphate oxidase: AT705_08575, AT705_22840.
- Pyridoxamine phosphate => Pyridoxal phosphate. Pyridoxamine phosphate + H2O + Oxygen <=> Pyridoxal phosphate + Ammonia + Hydrogen peroxide (R00277, EC 1.4.3.5). Catalysed by pyridoxamine 5'-phosphate oxidase: AT705_08575, AT705_22840.
- Pyridoxamine <=> Pyridoxal. Pyridoxamine + H2O + Oxygen <=> Pyridoxal + Ammonia + Hydrogen peroxide (R01710, EC 1.4.3.5). Catalysed by pyridoxamine 5'-phosphate oxidase: AT705_08575, AT705_22840.

Modules complete in this genome
- Pyridoxal phosphate biosynthesis, erythrose-4P => pyridoxal-P (M00124)
